Organism: Babesia bigemina. Proteins placed by automatic annotation (unreviewed entries).

Sub-pathway: protein N(6)-(lipoyl)lysine from lipoate
Step 1 of 2: lipoate--protein ligase (EC 6.3.1.20). Genes: BBBOND_0401760 (A0A061DEQ4)
  L-lysyl-[lipoyl-carrier protein] + (R)-lipoate + ATP = N(6)-[(R)-lipoyl]-L-lysyl-[lipoyl-carrier protein] + AMP + diphosphate + H(+) [RHEA:49288]

Pathway: protein lipoylation via exogenous pathway (protein modification) in Babesia bigemina.
